Propanoate degradation in Methylobacillus rhizosphaerae

Class: Organic acid metabolism. Proteins placed by automatic annotation (unreviewed entries).

Member: aconitate hydratase (EC 4.2.1.3); 2-methylisocitrate dehydratase (EC 4.2.1.99). Genes: SAMN05192560_0496 (A0A238YCY4)
  citrate = D-threo-isocitrate [RHEA:10336]
  (2S,3R)-3-hydroxybutane-1,2,3-tricarboxylate = 2-methyl-cis-aconitate + H2O [RHEA:17941]
